# Protein homeostasis > autophagy > nucleation complexes > complex-I component ATG14

Organism: Actinidia chinensis
Source: MapMan bin assignment (PLAZA 5.0)

Genes assigned to this bin (2):
- Actinidia29571
- Actinidia33165

Identifier: 19.3.2.5
Parent bin: Protein homeostasis > autophagy > nucleation complexes
